# ErbB signaling pathway - Danio aesculapii (panther danio)
KEGG pathway daes04012
Organism: Danio aesculapii (panther danio) (Eukaryotes > Animals > Fishes > Cypriniformes)
Projected from a reference pathway through KEGG orthologs, so not all of it need apply to this organism.
Only part of this genome's gene assignments is listed here.
Class: Environmental Information Processing > Signal transduction

[Interactions and regulation (reference wiring, genes placed by orthology)]
- egf activates egfra/130218162 [EGFR].
- egfra/130218162 [EGFR] activates plcg1/plcg2, stat5a/stat5b, crkl/crk and shc1/shc2/shc3 by phosphorylation.
- egfra/130218162 [EGFR] activates src and grb2b/grb2a.
- plcg1/plcg2 is linked to camk2a group (camk2a, camk2b1, camk2d2, camk2d1, camk2g1, camk2g2) via D-myo-Inositol 1,4,5-trisphosphate.
- plcg1/plcg2 is linked to prkcab group (prkcab, prkcaa, prkcbb, prkcba, 130243117 [PRKCG]) via Diacylglycerol.
- src activates ptk2ab/ptk2aa by phosphorylation.
- crkl/crk activates abl1/abl2.
- shc1/shc2/shc3 activates grb2b/grb2a.
- grb2b/grb2a activates sos1/sos2.
- sos1/sos2 activates kras/nras/zgc:55558.
- kras/nras/zgc:55558 activates braf group (braf, raf1a, raf1b, araf).
- braf group activates map2k1/map2k2b/map2k2a by phosphorylation.
- map2k1/map2k2b/map2k2a activates mapk3/mapk1 by phosphorylation.
- mapk3/mapk1 activates myca/mycb and elk1 by phosphorylation.
- grb2b/grb2a activates gab1.
- gab1 activates pik3cd group (pik3cd, pik3ca, pik3cb, pik3r1, pik3r3b, pik3r2, zgc:158659).
- pik3cd group is linked to akt3b group (akt3b, akt2l, akt3a, akt1, akt2) via Phosphatidylinositol-3,4,5-trisphosphate.
- akt3b group activates mtor by phosphorylation.
- akt3b group inhibits bada/badb, gsk3bb/gsk3ba, cdkn1bb/cdkn1ba and cdkn1a/cdkn1d by phosphorylation.
- mtor activates rps6kb1a/rps6kb1b by phosphorylation.
- egfra/130218162 [EGFR] activates plcg1/plcg2, cbl, stat5a/stat5b and crkl/crk by phosphorylation.
- egfra/130218162 [EGFR] activates src and grb2b/grb2a.
- erbb2 activates shc1/shc2/shc3 by phosphorylation.
- erbb2 activates grb2b/grb2a.
- pak2b group (pak2b, pak2a, pak6b, 130244131 [PAK6]) acts indirectly on map2k4a/map2k4b/map2k7.
- map2k4a/map2k4b/map2k7 activates mapk10 group (mapk10, mapk9, mapk8b, mapk8a) by phosphorylation.
- mapk10 group activates jun and elk1 by phosphorylation.
- nrg2a/nrg2b activates erbb3b/erbb3a and erbb4a/si:ch73-383l1.1/130235225 [ERBB4].
- erbb4a/si:ch73-383l1.1/130235225 [ERBB4] activates shc1/shc2/shc3 by phosphorylation.
- erbb4a/si:ch73-383l1.1/130235225 [ERBB4] activates grb2b/grb2a and pik3cd group.
- erbb3b/erbb3a activates pik3cd group.
- erbb4a/si:ch73-383l1.1/130235225 [ERBB4] activates stat5a/stat5b by phosphorylation.
- The complex of erbb3b/erbb3a + erbb2 activates shc1/shc2/shc3 by phosphorylation.
- The complex of erbb3b/erbb3a + erbb2 activates grb2b/grb2a.
- nrg3b/130239190 [NRG3] activates erbb4a/si:ch73-383l1.1/130235225 [ERBB4].
- The complex of erbb4a/si:ch73-383l1.1/130235225 [ERBB4] + erbb2 activates shc1/shc2/shc3 by phosphorylation.
- The complex of erbb4a/si:ch73-383l1.1/130235225 [ERBB4] + erbb2 activates grb2b/grb2a and pik3cd group.

[Genes]
- zgc:158659 (130216873): phosphatidylinositol-4,5-bisphosphate 3-kinase catalytic subunit alpha/beta/delta [K00922; EC 2.7.1.153]
- pik3cd (130217267): phosphatidylinositol-4,5-bisphosphate 3-kinase catalytic subunit alpha/beta/delta [K00922; EC 2.7.1.153]
- pik3ca (130237220): phosphatidylinositol-4,5-bisphosphate 3-kinase catalytic subunit alpha/beta/delta [K00922; EC 2.7.1.153]
- pik3cb (130241470): phosphatidylinositol-4,5-bisphosphate 3-kinase catalytic subunit alpha/beta/delta [K00922; EC 2.7.1.153]
- plcg1 (130217199): phosphatidylinositol phospholipase C, gamma-1 [K01116; EC 3.1.4.11]
- bada (130214440): Bcl-2-antagonist of cell death [K02158]
- badb (130231882): Bcl-2-antagonist of cell death [K02158]
- pik3r1 (130229562): phosphoinositide-3-kinase regulatory subunit alpha/beta/delta [K02649]
- pik3r3b (130230822): phosphoinositide-3-kinase regulatory subunit alpha/beta/delta [K02649]
- pik3r2 (130243551): phosphoinositide-3-kinase regulatory subunit alpha/beta/delta [K02649]
- prkcab (130221689): classical protein kinase C alpha type [K02677; EC 2.7.11.13]
- prkcaa (130230626): classical protein kinase C alpha type [K02677; EC 2.7.11.13]
- gsk3bb (130225978): glycogen synthase kinase 3 beta [K03083; EC 2.7.11.26]
- gsk3ba (130234550): glycogen synthase kinase 3 beta [K03083; EC 2.7.11.26]
- sos1 (130236935): son of sevenless [K03099]
- sos2 (130239275): son of sevenless [K03099]
- egf (130240587): epidermal growth factor [K04357]
- 130218162: epidermal growth factor receptor [K04361; EC 2.7.10.1]
- egfra (130234429): epidermal growth factor receptor [K04361; EC 2.7.10.1]
- grb2b (130221130): growth factor receptor-bound protein 2 [K04364]
- grb2a (130230694): growth factor receptor-bound protein 2 [K04364]
- braf (130223128): B-Raf proto-oncogene serine/threonine-protein kinase [K04365; EC 2.7.11.1]
- raf1a (130217702): RAF proto-oncogene serine/threonine-protein kinase [K04366; EC 2.7.11.1]
- raf1b (130237310): RAF proto-oncogene serine/threonine-protein kinase [K04366; EC 2.7.11.1]
- map2k1 (130245215): mitogen-activated protein kinase kinase 1 [K04368; EC 2.7.12.2]
- map2k2b (130214693): mitogen-activated protein kinase kinase 2 [K04369; EC 2.7.12.2]
- map2k2a (130215837): mitogen-activated protein kinase kinase 2 [K04369; EC 2.7.12.2]
- mapk3 (130221152): mitogen-activated protein kinase 1/3 [K04371; EC 2.7.11.24]
- mapk1 (130228909): mitogen-activated protein kinase 1/3 [K04371; EC 2.7.11.24]
- elk1 (130233823): ETS domain-containing protein Elk-1 [K04375]
- myca (130218781): Myc proto-oncogene protein [K04377]
- mycb (130244802): Myc proto-oncogene protein [K04377]
- pak2b (130215814): p21-activated kinase 2 [K04410; EC 2.7.11.1]
- pak2a (130245472): p21-activated kinase 2 [K04410; EC 2.7.11.1]
- map2k4a (130220234): mitogen-activated protein kinase kinase 4 [K04430; EC 2.7.12.2]
- map2k4b (130238249): mitogen-activated protein kinase kinase 4 [K04430; EC 2.7.12.2]
- map2k7 (130226945): mitogen-activated protein kinase kinase 7 [K04431; EC 2.7.12.2]
- crkl (130214390): C-crk adapter molecule crk [K04438]
- crk (130241653): C-crk adapter molecule crk [K04438]
- mapk10 (130214228): mitogen-activated protein kinase 8/9/10 (c-Jun N-terminal kinase) [K04440; EC 2.7.11.24]
- mapk9 (130214625): mitogen-activated protein kinase 8/9/10 (c-Jun N-terminal kinase) [K04440; EC 2.7.11.24]
- mapk8b (130239063): mitogen-activated protein kinase 8/9/10 (c-Jun N-terminal kinase) [K04440; EC 2.7.11.24]
- mapk8a (130239421): mitogen-activated protein kinase 8/9/10 (c-Jun N-terminal kinase) [K04440; EC 2.7.11.24]
- jun (130247975): transcription factor AP-1 [K04448]
- akt3b (130224068): RAC serine/threonine-protein kinase [K04456; EC 2.7.11.1]
- akt2l (130236043): RAC serine/threonine-protein kinase [K04456; EC 2.7.11.1]
- akt3a (130239945): RAC serine/threonine-protein kinase [K04456; EC 2.7.11.1]
- akt1 (130244258): RAC serine/threonine-protein kinase [K04456; EC 2.7.11.1]
- akt2 (130245274): RAC serine/threonine-protein kinase [K04456; EC 2.7.11.1]
- camk2a (130214746): calcium/calmodulin-dependent protein kinase (CaM kinase) II [K04515; EC 2.7.11.17]
- camk2b1 (130229007): calcium/calmodulin-dependent protein kinase (CaM kinase) II [K04515; EC 2.7.11.17]
- camk2d2 (130231876): calcium/calmodulin-dependent protein kinase (CaM kinase) II [K04515; EC 2.7.11.17]
- camk2d1 (130232343): calcium/calmodulin-dependent protein kinase (CaM kinase) II [K04515; EC 2.7.11.17]
- camk2g1 (130238215): calcium/calmodulin-dependent protein kinase (CaM kinase) II [K04515; EC 2.7.11.17]
- camk2g2 (130239419): calcium/calmodulin-dependent protein kinase (CaM kinase) II [K04515; EC 2.7.11.17]
- rps6kb1a (130236096): ribosomal protein S6 kinase beta [K04688; EC 2.7.11.1]
- rps6kb1b (130241569): ribosomal protein S6 kinase beta [K04688; EC 2.7.11.1]
- cbl (130241469): E3 ubiquitin-protein ligase CBL [K04707; EC 2.3.2.27]
- erbb2 (130238047): receptor tyrosine-protein kinase erbB-2 [K05083; EC 2.7.10.1]
- erbb3b (130216861): receptor tyrosine-protein kinase erbB-3 [K05084; EC 2.7.10.1]
- erbb3a (130230422): receptor tyrosine-protein kinase erbB-3 [K05084; EC 2.7.10.1]
- erbb4a (130221382): receptor tyrosine-protein kinase erbB-4 [K05085; EC 2.7.10.1]
- si:ch73-383l1.1 (130233004): receptor tyrosine-protein kinase erbB-4 [K05085; EC 2.7.10.1]
- 130235225: receptor tyrosine-protein kinase erbB-4 [K05085; EC 2.7.10.1]
- nrg2a (130214872): neuregulin 2 [K05456]
- nrg2b (130240287): neuregulin 2 [K05456]
- nrg3b (130238936): neuregulin 3 [K05457]
- 130239190: neuregulin 3 [K05457]
- src (130217125): tyrosine-protein kinase Src [K05704; EC 2.7.10.2]
- ptk2ab (130243612): focal adhesion kinase 1 [K05725; EC 2.7.10.2]
- ptk2aa (130246568): focal adhesion kinase 1 [K05725; EC 2.7.10.2]
- 130244131: p21-activated kinase 6 [K05735; EC 2.7.11.1]
- pak6b (130247619): p21-activated kinase 6 [K05735; EC 2.7.11.1]
- plcg2 (130245450): phosphatidylinositol phospholipase C, gamma-2 [K05859; EC 3.1.4.11]
- shc1 (130243578): SHC-transforming protein 1 [K06279]
- abl1 (130229874): abelson tyrosine-protein kinase 1 [K06619; EC 2.7.10.2]
- cdkn1bb (130219696): cyclin-dependent kinase inhibitor 1B [K06624]
- cdkn1ba (130223001): cyclin-dependent kinase inhibitor 1B [K06624]
- cdkn1a (130215986): cyclin-dependent kinase inhibitor 1A [K06625]
- cdkn1d (130222728): cyclin-dependent kinase inhibitor 1A [K06625]
- mtor (130233292): serine/threonine-protein kinase mTOR [K07203; EC 2.7.11.1]
- kras (130219782): GTPase KRas [K07827]
- zgc:55558 (130220954): GTPase KRas [K07827]
- nras (130233799): GTPase NRas [K07828]
- araf (130229167): A-Raf proto-oncogene serine/threonine-protein kinase [K08845; EC 2.7.11.1]
- abl2 (130233736): abelson tyrosine-protein kinase 2 [K08887; EC 2.7.10.2]
- gab1 (130229193): GRB2-associated-binding protein 1 [K09593]
- stat5a (130220964): signal transducer and activator of transcription 5B [K11224]
- stat5b (130238722): signal transducer and activator of transcription 5B [K11224]
- shc2 (130216051): SHC-transforming protein 2 [K17447]
- shc3 (130214515): SHC-transforming protein 3 [K17448]
- prkcbb (130221373): classical protein kinase C beta type [K19662; EC 2.7.11.13]
- prkcba (130232638): classical protein kinase C beta type [K19662; EC 2.7.11.13]
- 130243117: classical protein kinase C gamma type [K19663; EC 2.7.11.13]
